Organism: Desulfovibrio legallii. Proteins placed by automatic annotation (unreviewed entries).

Sub-pathway: L-homoserine from L-aspartate
Step 1 of 3: aspartate kinase (EC 2.7.2.4). Genes: SAMN05192586_11027 (A0A1G7MY33), EB812_06195 (A0A6H3F8X8)
  L-aspartate + ATP = 4-phospho-L-aspartate + ADP [RHEA:23776]
Step 2 of 3: aspartate-semialdehyde dehydrogenase (EC 1.2.1.11). Genes: asd (SAMN05192586_11453, A0A1G7P6N4), asd (EB812_04140, A0A6H3FF46)
  L-aspartate 4-semialdehyde + phosphate + NADP(+) = 4-phospho-L-aspartate + NADPH + H(+) [RHEA:24284]
Step 3 of 3: homoserine dehydrogenase (EC 1.1.1.3). Genes: SAMN05192586_1184 (A0A1G7PXA3), EB812_01255 (A0A6H3F7E1)
  L-homoserine + NADP(+) = L-aspartate 4-semialdehyde + NADPH + H(+) [RHEA:15761]

Sub-pathway: L-methionine from L-homocysteine (MetE route)
Step 1 of 1: 5-methyltetrahydropteroyltriglutamate--homocysteine S-methyltransferase (EC 2.1.1.14). Genes: metE (SAMN05192586_1246, A0A1G7QTQ4), metE (EB812_08570, A0A6H3FDC8)
  5-methyltetrahydropteroyltri-L-glutamate + L-homocysteine = tetrahydropteroyltri-L-glutamate + L-methionine [RHEA:21196]

Sub-pathway: L-methionine from L-homocysteine (MetH route)
Step 1 of 1: methionine synthase (EC 2.1.1.13). Genes: SAMN05192586_11019 (A0A1G7MXT1), EB812_06155 (A0A6H3FEB5)
  (6S)-5-methyl-5,6,7,8-tetrahydrofolate + L-homocysteine = (6S)-5,6,7,8-tetrahydrofolate + L-methionine [RHEA:11172]

Sub-pathway: O-acetyl-L-homoserine from L-homoserine
Step 1 of 1: homoserine O-acetyltransferase (EC 2.3.1.31). Genes: metAA (SAMN05192586_104121, A0A1G7KJL6), metA (EB812_00995, A0A6H3FGJ7)
  L-homoserine + acetyl-CoA = O-acetyl-L-homoserine + CoA [RHEA:13701]

Pathway: L-methionine biosynthesis via de novo pathway (amino-acid biosynthesis) in Desulfovibrio legallii.
